Tricarboxylic acid cycle in Promicromonospora citrea

Class: Carbohydrate metabolism. Proteins placed by automatic annotation (unreviewed entries).

Sub-pathway: succinyl-CoA from 2-oxoglutarate (dehydrogenase route)
Step 1 of 1: dihydrolipoyllysine-residue succinyltransferase (EC 2.3.1.61); oxoglutarate dehydrogenase (succinyl-transferring) (EC 1.2.4.2). Genes: kgd (GCM10010102_08180, A0A8H9GF85)
  N(6)-[(R)-dihydrolipoyl]-L-lysyl-[protein] + succinyl-CoA = N(6)-[(R)-S(8)-succinyldihydrolipoyl]-L-lysyl-[protein] + CoA [RHEA:15213]
  N(6)-[(R)-lipoyl]-L-lysyl-[protein] + 2-oxoglutarate + H(+) = N(6)-[(R)-S(8)-succinyldihydrolipoyl]-L-lysyl-[protein] + CO2 [RHEA:12188]

Sub-pathway: succinate from succinyl-CoA (ligase route)
Step 1 of 1: succinate--CoA ligase (ADP-forming) (EC 6.2.1.5); succinate--CoA ligase (GDP-forming) (EC 6.2.1.4). Genes: sucC (GCM10010102_06260, A0A8H9L0Y6), sucD (GCM10010102_06270, A0A8H9L2H9)
  succinate + ATP + CoA = succinyl-CoA + ADP + phosphate [RHEA:17661]
  GTP + succinate + CoA = succinyl-CoA + GDP + phosphate [RHEA:22120]

Sub-pathway: fumarate from succinate (eukaryal route)
Step 1 of 1: succinate dehydrogenase (EC 1.3.5.1). Genes: GCM10010102_20980 (A0A8H9L4A0)
  a quinone + succinate = fumarate + a quinol [RHEA:40523]

Sub-pathway: (S)-malate from fumarate
Step 1 of 1: fumarate hydratase (EC 4.2.1.2). Genes: fumC (GCM10010102_08650, A0A8H9GEC3)
  (S)-malate = fumarate + H2O [RHEA:12460]

Sub-pathway: oxaloacetate from (S)-malate (quinone route)
Step 1 of 1: malate dehydrogenase (quinone) (EC 1.1.5.4). Genes: mqo (GCM10010102_10220, A0A8H9GG05)
  (S)-malate + a quinone = a quinol + oxaloacetate [RHEA:46012]

Sub-pathway: isocitrate from oxaloacetate
Step 1 of 2: citrate synthase (unknown stereospecificity) (EC 2.3.3.16); citrate (Si)-synthase (EC 2.3.3.1). Genes: GCM10010102_14160 (A0A8H9GFR7), gltA (GCM10010102_22880, A0A8H9GIC4)
  oxaloacetate + acetyl-CoA + H2O = citrate + CoA + H(+) [RHEA:16845]
Step 2 of 2: aconitate hydratase (EC 4.2.1.3). Genes: GCM10010102_18990 (A0A8H9GGN7)
  citrate = D-threo-isocitrate [RHEA:10336]
